Organism: Powellomyces hirtus. Proteins placed by automatic annotation (unreviewed entries).

Sub-pathway: S-methyl-5-thio-alpha-D-ribose 1-phosphate from S-methyl-5'-thioadenosine (phosphorylase route)
Step 1 of 1: S-methyl-5'-thioadenosine phosphorylase (EC 2.4.2.28). Genes: PhCBS80983_g04091 (A0A507DZK0)
  S-methyl-5'-thioadenosine + phosphate = 5-(methylsulfanyl)-alpha-D-ribose 1-phosphate + adenine [RHEA:11852]

Sub-pathway: L-methionine from S-methyl-5-thio-alpha-D-ribose 1-phosphate
Step 1 of 6: S-methyl-5-thioribose-1-phosphate isomerase (EC 5.3.1.23). Genes: MRI1 (PhCBS80983_g04808, A0A507DWH5)
  5-(methylsulfanyl)-alpha-D-ribose 1-phosphate = 5-(methylsulfanyl)-D-ribulose 1-phosphate [RHEA:19989]
Step 2 of 6: methylthioribulose 1-phosphate dehydratase (EC 4.2.1.109). Genes: MDE1 (PhCBS80983_g00644, A0A507EFD1)
  5-(methylsulfanyl)-D-ribulose 1-phosphate = 5-methylsulfanyl-2,3-dioxopentyl phosphate + H2O [RHEA:15549]
Step 3 of 6: acireductone synthase (EC 3.1.3.77). Genes: UTR4 (PhCBS80983_g04624, A0A507DYM9)
  5-methylsulfanyl-2,3-dioxopentyl phosphate + H2O = 1,2-dihydroxy-5-(methylsulfanyl)pent-1-en-3-one + phosphate [RHEA:21700]
Step 5 of 6: acireductone dioxygenase (Ni(2+)-requiring) (EC 1.13.11.53); acireductone dioxygenase (Fe(2+)-requiring) (EC 1.13.11.54). Genes: ADI1B (PhCBS80983_g01589, A0A507EA23), ADI1A (PhCBS80983_g00681, A0A507EE38)
  1,2-dihydroxy-5-(methylsulfanyl)pent-1-en-3-one + O2 = 3-(methylsulfanyl)propanoate + CO + formate + 2 H(+) [RHEA:14161]
  1,2-dihydroxy-5-(methylsulfanyl)pent-1-en-3-one + O2 = 4-methylsulfanyl-2-oxobutanoate + formate + 2 H(+) [RHEA:24504]

Pathway: L-methionine biosynthesis via salvage pathway (amino-acid biosynthesis) in Powellomyces hirtus.
